L-isoleucine biosynthesis in Chryseobacterium antibioticum

Class: Amino-acid biosynthesis. Proteins placed by automatic annotation (unreviewed entries).

Sub-pathway: 2-oxobutanoate from L-threonine
Step 1 of 1: threonine ammonia-lyase (EC 4.3.1.19). Genes: ilvA (HHL23_15185, A0A7Y0APT5)
  L-threonine = 2-oxobutanoate + NH4(+) [RHEA:22108]

Sub-pathway: L-isoleucine from 2-oxobutanoate
Step 1 of 4: acetolactate synthase (EC 2.2.1.6). Genes: ilvB (HHL23_15200, A0A7Y0APQ9)
  2 pyruvate + H(+) = (2S)-2-acetolactate + CO2 [RHEA:25249]
Step 3 of 4: dihydroxy-acid dehydratase (EC 4.2.1.9). Genes: ilvD (HHL23_15205, A0A7Y0APJ6)
  (2R)-2,3-dihydroxy-3-methylbutanoate = 3-methyl-2-oxobutanoate + H2O [RHEA:24809]
  (2R,3R)-2,3-dihydroxy-3-methylpentanoate = (S)-3-methyl-2-oxopentanoate + H2O [RHEA:27694]
Step 4 of 4: branched-chain-amino-acid transaminase (EC 2.6.1.42). Genes: HHL23_18285 (A0A7Y0FTE2)
  L-isoleucine + 2-oxoglutarate = (S)-3-methyl-2-oxopentanoate + L-glutamate [RHEA:24801]
  L-valine + 2-oxoglutarate = 3-methyl-2-oxobutanoate + L-glutamate [RHEA:24813]
  L-leucine + 2-oxoglutarate = 4-methyl-2-oxopentanoate + L-glutamate [RHEA:18321]
Step 4 of 4: branched-chain-amino-acid transaminase (EC 2.6.1.42). Genes: ilvE (HHL23_15210, A0A7Y0APJ0)
  L-valine + 2-oxoglutarate = 3-methyl-2-oxobutanoate + L-glutamate [RHEA:24813]
  L-leucine + 2-oxoglutarate = 4-methyl-2-oxopentanoate + L-glutamate [RHEA:18321]
  L-isoleucine + 2-oxoglutarate = (S)-3-methyl-2-oxopentanoate + L-glutamate [RHEA:24801]

Not placed at a step:
Other members. Genes: ilvC (HHL23_15190, A0A7Y0APH9)
